Exchange and demand reactions in unclassified Holdemanella (metagenomic species pangenome msp_0981)
Subsystem of Gut microbiome atlas model msp_0981, a genome-scale metabolic model of unclassified Holdemanella (metagenomic species pangenome msp_0981). It holds 129 reactions.

Boundary reactions, boundary, both ways: Cl-; Cu2+; Mg; Ca2+; H2O; H2; Fe2+; fe3; L-Alanine; L-Arginine; L-Asparagine; L-Aspartate; L-Cysteine; L-Glutamate; L-Glutamine; L-Histidine; L-Isoleucine; L-Leucine; L-Lysine; L-Methionine; L-Phenylalanine; L-Threonine; L-Tryptophan; L-Tyrosine; L-Valine; Glycine; L-Proline; Mn2+; Co2+; Folate; H+; Zn2+; L-Serine.

Boundary reactions, boundary, closed by default: Sulfate; NH3; O2; H2S; Amylotriose; BIOT; Cytidine; Cytosine; D-Alanine; Deoxyguanosine; Deoxyinosine; Deoxyuridine; D-Serine; GLUM; Glycerol; GSH; Guanine; Homocysteine; L-Inositol; Ornithine; PPi; XAN; 5'-Deoxyadenosine; Citrate; Cys-Gly; Dulcose; Glycolaldehyde; Maltohexaose; Methanol; N-Acetyl-D-glucosamine; PM; Putrescine; Spermidine; Taurine; Thiamin; Oxidized glutathione; Adenine; Nicotinamide; 4-Hydroxybenzoate; D-Glutamate; Siroheme; Menaquinone 7; 2-Demethylmenaquinone 8; Menaquinone 8; Ubiquinone-8; ABEE; Neu5Ac; Nicotinamide ribonucleotide; 1,2-Diacyl-sn-glycerol dioctadecanoyl; D-Mannitol; L-Fucose; Arabinan; Amylose; H2O2; Sulfite.

Boundary reactions, boundary, leaves the system: Biomass; Butyrate; D-Lactate; Ethanol; Formate; L-Lactate; Propionate; CO2; Acetate; Succinate; Acetaldehyde; Choline; Acetoacetate; Formaldehyde; Fumarate; Isovaleric acid.

Boundary reactions, boundary, enters the system: Phosphate; D-Glucose; Adenosine; AMP; Deoxyadenosine; Deoxycytidine; D-Ribose; Heme; HYXN; Inosine; LACT; L-Arabinose; Maltose; Niacin; Pyridoxal; Riboflavin; Sucrose; Thyminose; Uracil; Uridine; PAN; D-Fructose; D-Mannose; beta D-Galactose; Starch.